AMP biosynthesis via de novo pathway in Kineobactrum salinum

Class: Purine metabolism. Proteins placed by automatic annotation (unreviewed entries).

Sub-pathway: AMP from IMP
Step 2 of 2: adenylosuccinate lyase (EC 4.3.2.2). Genes: purB (G3T16_00170, A0A6C0U3Q9)
  (2S)-2-[5-amino-1-(5-phospho-beta-D-ribosyl)imidazole-4-carboxamido]succinate = 5-amino-1-(5-phospho-beta-D-ribosyl)imidazole-4-carboxamide + fumarate [RHEA:23920]
  N(6)-(1,2-dicarboxyethyl)-AMP = fumarate + AMP [RHEA:16853]
